KBase model GCF_000166095.1, a genome-scale metabolic model of Methanothermus fervidus DSM 2088: subsystems with one or two reactions
The model file names no subsystems; reactions are grouped by the subsystem or pathway that their identifiers have in BiGG, VMH, KEGG or MetaCyc, so a group may be only a fragment of its pathway.

Oxidative Phosphorylation
1. succinate dehyrdogenase (rxn10126_c0)
   FADH2 + Ubiquinone-8 <=> FAD + H+ + Ubiquinol-8  (cytosol)
   Genes: MFER_RS00445 and MFER_RS01170

(aminomethyl)phosphonate degradation
1. diphosphate phosphohydrolase (rxn00001_c0), EC 3.6.1.1
   H2O + PPi => 2 Phosphate + H+  (cytosol)
   Genes: MFER_RS02235

Fructose and mannose metabolism
1. D-Mannose 6-phosphate 1,6-phosphomutase (rxn01329_c0), EC 5.4.2.8
   D-mannose-6-phosphate <=> D-Mannose1-phosphate  (cytosol)
   Genes: glmM [MFER_RS02775] and MFER_RS01820
2. GTP:alpha-D-mannose-1-phosphate guanylyltransferase (rxn00641_c0), EC 2.7.7.13
   GTP + D-Mannose1-phosphate <=> PPi + GDP-mannose  (cytosol)
   Genes: MFER_RS01820

Transport, Vacuolar
1. H2Ot5 (rxn05319_c0)
   H2O [cytosol] => H2O [extracellular space]

Purine and Pyrimidine Biosynthesis
1. dihydroorotic acid (menaquinone-8) (rxn08336_c0), EC 1.3.3.1
   S-Dihydroorotate + Menaquinone 8 => Orotate + Menaquinol 8  (cytosol)
   Genes: MFER_RS02845 and MFER_RS06030 and MFER_RS05925

Peptidoglycan Metabolism
1. Undecaprenyl-diphospho-N-acetylmuramoyl-(N-acetylglucosamine)- (rxn03406_c0), EC 6.3.1.2
   ATP + NH3 + Undecaprenyl-diphospho-N-acetylmuramoyl-(N-acetylglucosamine)-L-alanyl-D-glutamyl-L-lysyl-D-alanyl-D-alanine => ADP + Phosphate + H+ + Undecaprenyl-diphospho-N-acetylmuramoyl-(N-acetylglucosamine)-L-alanyl-D-glutaminyl-L-lysyl-D-alanyl-D-alanine  (cytosol)
   Genes: glnA [MFER_RS05705]

Synthesis and degradation of ketone bodies
1. acetyl-CoA:acetoacetyl-CoA C-acetyltransferase (thioester-hydrolysing, carboxymethyl-forming) (rxn01454_c0), EC 2.3.3.10, 4.1.3.5
   H2O + Acetyl-CoA + Acetoacetyl-CoA => CoA + H+ + HMG-CoA  (cytosol)
   Genes: MFER_RS00425

Pentose and glucuronate interconversions
1. UTP:alpha-D-glucose-1-phosphate uridylyltransferase (rxn00213_c0), EC 2.7.7.9
   UTP + Glucose-1-phosphate <=> PPi + UDP-glucose  (cytosol)
   Genes: galU [MFER_RS06555]
2. ATP:D-ribulose 5-phosphotransferase (rxn01114_c0), EC 2.7.1.16, 2.7.1.47
   ADP + H+ + D-Ribulose5-phosphate => ATP + D-Ribulose  (cytosol)

superpathway of chorismate metabolism
1. GTP 7,8-8,9-dihydrolase (rxn00299_c0), EC 3.5.4.16
   H2O + GTP => Formate + H+ + 7,8-Dihydroneopterin 3'-triphosphate  (cytosol)
   Genes: mptA [MFER_RS02000]
2. 1,4-dihydroxy-2-naphthoate octaprenyltransferase (rxn08333_c0), EC 2.5.1.74
   1-4-Dihydroxy-2-naphthoate + Farnesylfarnesylgeraniol => CO2 + PPi + 2-Demethylmenaquinol 8  (cytosol)

Lysine degradation
1. 6-Amino-2-oxohexanoate cyclation (rxn02916_c0)
   2-Oxo-6-aminocaproate => H2O + H+ + delta1-Piperideine-2-carboxylate  (cytosol)

Galactose metabolism
1. UDPglucose 4-epimerase (rxn00214_c0), EC 5.1.3.2
   UDP-glucose <=> UDP-galactose  (cytosol)
   Genes: MFER_RS04130 and MFER_RS05530

Citric Acid Cycle
1. fumarate reductase (rxn08527_c0), EC 1.3.99.1
   Fumarate + Menaquinol 8 <=> Succinate + Menaquinone 8  (cytosol)
   Genes: MFER_RS00445 or (MFER_RS00445 and MFER_RS01170)
2. fumarate reductase (rxn08528_c0), EC 1.3.99.1
   Fumarate + 2-Demethylmenaquinol 8 <=> Succinate + 2-Demethylmenaquinone 8  (cytosol)
   Genes: MFER_RS00445 or (MFER_RS00445 and MFER_RS01170)

Oxidoreduction of electron transfer metabolites
1. NADH dehydrogenase (ubiquinone-8 & 3.5 protons) (rxn10122_c0), EC 1.6.5.3
   NADH [cytosol] + 4.5 H+ [cytosol] + Ubiquinone-8 [cytosol] <=> NAD [cytosol] + 3.5 H+ [extracellular space] + Ubiquinol-8 [cytosol]
   Genes: MFER_RS03200 and MFER_RS03175

Glutathione metabolism
1. L-cysteinylglycine dipeptidase (rxn00650_c0), EC 3.4.11.1, 3.4.11.2, 3.4.11.23
   H2O + Cys-Gly <=> Glycine + L-Cysteine  (cytosol)
   Genes: map [MFER_RS05415] or MFER_RS01760
2. glutathione gamma-glutamylaminopeptidase (rxn00350_c0), EC 2.3.2.2, 3.4.19.13
   L-Glutamate + Cys-Gly => H2O + GSH  (cytosol)

adenosylcobalamin biosynthesis II (aerobic)
1. S-adenosyl-L-methionine:uroporphyrinogen-III C-methyltransferase (rxn05005_c0), EC 2.1.1.107
   S-Adenosyl-L-methionine + UroporphyrinogenIII <=> S-Adenosyl-homocysteine + H+ + Precorrin 1  (cytosol)
   Genes: cobA [MFER_RS06680]
2. S-adenosyl-L-methionine:precorrin-1 C-methyltransferase (rxn05006_c0), EC 2.1.1.107
   S-Adenosyl-L-methionine + Precorrin 1 <=> S-Adenosyl-homocysteine + Precorrin 2  (cytosol)
   Genes: cobA [MFER_RS06680]

Butanoate metabolism
1. Acetoacetate:CoA ligase (AMP-forming) (rxn00988_c0), EC 6.2.1.16
   ATP + CoA + Acetoacetate => PPi + AMP + H+ + Acetoacetyl-CoA  (cytosol)
   Genes: MFER_RS00160

aerobic respiration I (cytochrome c)
1. fumarate reductase complex (i.e. FRD, involved in anaerobic respiration, repressed in aerobic respiration) (rxn09272_c0), EC 1.3.5.1, 1.3.99.1
   Succinate + Ubiquinone-8 <=> Fumarate + Ubiquinol-8  (cytosol)
   Genes: MFER_RS00445 or (MFER_RS00445 and MFER_RS01170)

Fatty acid elongation
1. butanoyl-CoA:acetyl-CoA C-butanoyltransferase (rxn00874_c0), EC 2.3.1.16, 2.3.1.9
   Acetyl-CoA + Butyryl-CoA <=> CoA + 3-Oxohexanoyl-CoA  (cytosol)
   Genes: MFER_RS00420

long-chain fatty acid activation
1. acyl-coenzyme A ligase (rxn09449_c0), EC 6.2.1.3
   ATP + CoA + ocdca <=> PPi + AMP + H+ + strcoa  (cytosol)
   Genes: MFER_RS00160
2. acyl-coenzyme A ligase (rxn05736_c0), EC 6.2.1.3
   ATP + CoA + Myristic acid => PPi + AMP + H+ + Myristoyl-CoA  (cytosol)
   Genes: MFER_RS00160

Central Metabolism
1. 2-oxoglutarate synthase (rev) (rxn05939_c0), EC 1.2.7.3
   CO2 + H+ + Succinyl-CoA + Reducedferredoxin <=> CoA + 2-Oxoglutarate + Oxidizedferredoxin  (cytosol)
   Genes: MFER_RS00185 or MFER_RS00175 or MFER_RS00180

Carbon fixation pathways in prokaryotes
1. Succinate:(acceptor) oxidoreductase (rxn00288_c0), EC 1.3.99.1
   Fumarate + FADH2 => FAD + Succinate + H+  (cytosol)
   Genes: MFER_RS00445 and MFER_RS01170

Channel-type facilitator
1. potassium transport out via proton antiport (rxn05596_c0), EC 2.A.37.-.-
   H+ [extracellular space] + K+ [cytosol] <=> H+ [cytosol] + K+ [extracellular space]
   Genes: MFER_RS06485

superpathway of histidine, purine, and pyrimidine biosynthesis
1. (S)-dihydroorotate:quinone oxidoreductase (rxn08335_c0), EC 1.3.3.1, 1.3.5.2
   S-Dihydroorotate + Ubiquinone-8 => Orotate + Ubiquinol-8  (cytosol)
   Genes: MFER_RS02845 and MFER_RS06030 and MFER_RS05925

Fatty acid activation
1. fatty-acid--CoA ligase (octadecenoate) (rxn09448_c0)
   ATP + CoA + octadecenoate <=> PPi + AMP + Octadecenoyl-CoA  (cytosol)
   Genes: MFER_RS00160

Phenylalanine metabolism
1. L-Phenylalanine:2-oxoglutarate aminotransferase (rxn00493_c0), EC 2.6.1.1, 2.6.1.5, 2.6.1.57
   2-Oxoglutarate + L-Phenylalanine <=> L-Glutamate + Phenylpyruvate  (cytosol)
   Genes: MFER_RS04695 and hisC [MFER_RS00660]

Cell Envelope Biosynthesis
1. fatty-acyl-ACP hydrolase (rxn08437_c0), EC 3.1.2.14
   ACP + hexadecenoate => H2O + Hexadecenoyl-ACP  (cytosol)
2. fatty-acyl-ACP hydrolase (rxn08435_c0), EC 3.1.2.14
   ACP + tetradecenoate => H2O + Tetradecenoyl-ACP  (cytosol)

D-arabinose degradation II
1. D-arabinose aldose-ketose-isomerase (rxn01152_c0), EC 5.3.1.3
   D-Ribulose => D-Arabinose  (cytosol)

Nucleotide Salvage Pathway
1. Nucleoside triphosphate tripolyhydrolase (rxn09016_c0), EC 3.1.5.1
   Guanosine + Triphosphate => H2O + GTP  (cytosol)

Transport, Inner Membrane
1. D-glucose transport via PEP:Pyr PTS (rxn05226_c0)
   D-Glucose [extracellular space] + Phosphoenolpyruvate [cytosol] => Pyruvate [cytosol] + D-glucose-6-phosphate [cytosol]
2. manganese transport in via proton symport (rxn05618_c0), EC 2.A.55.-.-
   Mn2+ [extracellular space] + H+ [extracellular space] => Mn2+ [cytosol] + H+ [cytosol]

Valine, leucine, and isoleucine metabolism
1. acyl-CoA dehydrogenase (isovaleryl-CoA) (rxn13659_c0), EC 1.3.99.10
   NADH + H+ + Dimethylacryloyl-CoA => NAD + Isovaleryl-CoA  (cytosol)
2. 3-isopropylmalate dehydrogenase (rxn13022_c0)
   NAD + 2-Isopropylmalate => NADH + CO2 + 4MOP  (cytosol)

Pyridoxine Metabolism
1. pyridoxal oxidase (rxn09566_c0)
   2 H2O + 0.5 O2 + NH3 + Pyridoxal => 2 H2O2 + PM  (cytosol)

Redox Metabolism
1. methanol:hydrogen-peroxide oxidoreductase (rxn00427_c0), EC 1.11.1.21, 1.11.1.6, 1.11.1.7
   2 H2O + Formaldehyde => H2O2 + Methanol  (cytosol)

L-proline biosynthesis II (from arginine)
1. L-Citrulline N5-carbamoyldihydrolase (rxn00465_c0), EC 3.5.1.20
   CO2 + NH3 + Ornithine => H2O + 2 H+ + Citrulline  (cytosol)

L-isoleucine degradation I
1. (S)-3-methyl-2-oxopentanoate:NAD+ 2-oxidoreductase (CoA-methylbutanoylating) (rxn02269_c0), EC 1.2.1.-, 1.2.1.25
   NAD + CoA + 3MOP => NADH + CO2 + 2-Methylbutyryl-CoA  (cytosol)

Carbon fixation in photosynthetic organisms
1. D-Fructose 6-phosphate:D-glyceraldehyde-3-phosphate glycolaldehyde transferase (rxn00785_c0), EC 2.2.1.1
   D-fructose-6-phosphate + Glyceraldehyde3-phosphate => D-Xylulose5-phosphate + D-Erythrose4-phosphate  (cytosol)
2. D-fructose-6-phosphate D-erythrose-4-phosphate-lyase (adding phosphate; acetyl-phosphate-forming) (rxn00548_c0), EC 4.1.2.22
   Phosphate + D-fructose-6-phosphate => H2O + Acetylphosphate + D-Erythrose4-phosphate  (cytosol)

Fatty acid synthesis
1. Fatty acid biosynthesis (n-C18:0) (rxn10954_c0)
   8 H2O + 16 NADP + 7 CO2 + 7 ACP + Octadecanoyl-ACP => 16 NADPH + 15 H+ + Acetoacetyl-ACP + 7 Malonyl-acyl-carrierprotein-  (cytosol)

superpathway of purines degradation in plants
1. Guanosine aminohydrolase (rxn01547_c0), EC 3.5.4.15
   NH3 + Xanthosine => H2O + H+ + Guanosine  (cytosol)

Caffeine metabolism
1. rxn07760 (rxn07760_c0), EC 1.13.12.-
   H2O + NADP + Formaldehyde + XAN => NADPH + O2 + H+ + 1-Methylxanthine  (cytosol)
2. rxn07766 (rxn07766_c0), EC 1.13.12.-
   H2O + NADP + Formaldehyde + 1-Methylxanthine => NADPH + O2 + H+ + Theophylline  (cytosol)

Alternate Carbon Metabolism
1. UDP-N-acetyl-D-glucosamine pyrophosphohydrolase (periplasm) (rxn09341_c0), EC 3.6.1.45
   2 H+ + UMP + N-Acetyl-D-glucosamine1-phosphate => H2O + UDP-N-acetylglucosamine  (cytosol)
2. allantoate amidohydrolase (rxn08114_c0), EC 3.5.3.9
   CO2 + 2 NH3 + Ureidoglycolate => 2 H2O + 2 H+ + Allantoate  (cytosol)

Threonine and Lysine Metabolism
1. diaminopimelate dehydrogenase (rxn10484_c0)
   NADPH + NH3 + 2 H+ + tetrahydrodipicolinate => NADP + meso-2,6-Diaminopimelate  (cytosol)

Teichoic acid biosynthesis
1. trans-hexaprenyltranstransferase (rxn03891_c0), EC 2.5.1.-, 2.5.1.30
   Isopentenyldiphosphate + all-trans-Hexaprenyl diphosphate => PPi + H+ + all-trans-Heptaprenyl diphosphate  (cytosol)

Lipid A-core biosynthesis (E. coli K-12)
1. heptosyltransferase I (LPS core synthesis) (rxn08710_c0), EC 2.4.-.-
   3 H+ + kdo2-lipid a + ADP-L-glycero-D-manno-heptose => ADP + heptosyl-kdo2-lipidA  (cytosol)
2. heptosyltransferase II (LPS core synthesis) (rxn08711_c0), EC 2.-.-.-
   ADP-L-glycero-D-manno-heptose + heptosyl-kdo2-lipidA => ADP + heptosyl-heptosyl-kdo2-lipidA  (cytosol)

Sulfur metabolism
1. Sulfite:ferricytochrome-c oxidoreductase (rxn00378_c0), EC 1.8.2.1
   Sulfate + 3 H+ + 2 Cytochrome c2+ => H2O + Sulfite + 2 Cytochrome c3+  (cytosol)

Fatty Acid Metabolism
1. stearoyl-CoA desaturase (n-C18:0CoA -> n-C18:1CoA) (rxn09458_c0)
   2 H2O + NADP + Octadecenoyl-CoA => NADPH + O2 + 2 H+ + strcoa  (cytosol)
2. Fatty acid oxidation (n-C16:1) (rxn10663_c0)
   7 NADH + PPi + AMP + 8 Acetyl-CoA + 2 H+ + 6 FADH2 => 7 H2O + ATP + 7 NAD + 8 CoA + 6 FAD + hexadecenoate  (cytosol)

D-Glutamine and D-glutamate metabolism
1. UDP-N-acetylmuramate:L-alanine ligase (ADP-forming) (rxn02286_c0), EC 6.3.2.8
   ATP + L-Alanine + UDP-MurNAc => ADP + Phosphate + H+ + UDP-N-acetylmuramoyl-L-alanine  (cytosol)
2. UDP-N-acetylmuramoyl-L-alanine:D-glutamate ligase(ADP-forming) (rxn02008_c0), EC 6.3.2.9
   ATP + D-Glutamate + UDP-N-acetylmuramoyl-L-alanine => ADP + Phosphate + H+ + UDP-N-acetylmuramoyl-L-alanyl-D-glutamate  (cytosol)

beta-Alanine metabolism
1. L-aspartate 1-carboxy-lyase (beta-alanine-forming) (rxn00346_c0), EC 4.1.1.11, 4.1.1.15
   L-Aspartate + H+ => CO2 + beta-Alanine  (cytosol)

D-Alanine metabolism
1. D-AlanineD-Alanine ligase (ADP-forming) (rxn00851_c0), EC 6.3.2.4
   ATP + 2 D-Alanine => ADP + Phosphate + H+ + Ala-Ala  (cytosol)

Nucleotides and nucleic acids
1. uricase (rxn09370_c0), EC 1.7.3.3
   CO2 + H2O2 + H+ + Allantoin => 2 H2O + O2 + Urate  (cytosol)

Toluene degradation
1. 4-Hydroxybenzaldehyde:NADP+ oxidoreductase (rxn00958_c0), EC 1.2.1.7
   H2O + NADP + p-Hydroxybenzaldehyde => NADPH + 2 H+ + 4-Hydroxybenzoate  (cytosol)

L-lysine biosynthesis I
1. L-Aspartate-4-semialdehyde hydro-lyase (adding pyruvate and cyclizing) (rxn01644_c0), EC 4.2.1.52
   Pyruvate + L-Aspartate4-semialdehyde => 2 H2O + H+ + Dihydrodipicolinate  (cytosol)